Organism: Solanum lycopersicum
Source: MapMan bin assignment (PLAZA 5.0)

Reader protein (4):
Solyc01g097050.4, LOC101264131, LOC101260443, LOC101263420

Ribonuclease (4):
LOC101055521, LOC101245603, LOC101248411, LOC101260715

Type-1A topoisomerase (1):
LOC101268032

Plastidial hybrid helicase (1):
- Solyc09g025260.4

MapMan bin: RNA biosynthesis > RNA polymerase II-dependent transcription > transcription termination > R-loop removal
Identifier: 15.3.6.2
Parent bin: RNA biosynthesis > RNA polymerase II-dependent transcription > transcription termination
Child terms with annotated genes: RNA biosynthesis > RNA polymerase II-dependent transcription > transcription termination > R-loop removal > R-loop reader protein (ALBA1/2) (4); RNA biosynthesis > RNA polymerase II-dependent transcription > transcription termination > R-loop removal > ribonuclease (RNH1) (4); RNA biosynthesis > RNA polymerase II-dependent transcription > transcription termination > R-loop removal > type-1A topoisomerase (TOP3b) (1); RNA biosynthesis > RNA polymerase II-dependent transcription > transcription termination > R-loop removal > plastidial DNA:RNA hybrid helicase (RHON1) (1)
